Pathway: Chlorocyclohexane and chlorobenzene degradation - Streptomyces cinereoruber
KEGG pathway scin00361
Organism: Streptomyces cinereoruber (Prokaryotes > Bacteria > Actinomycetota > Streptomyces)
The steps and any description are KEGG's general ones. This genome's genes are matched to them by orthology.
Class: Metabolism > Xenobiotics biodegradation and metabolism

[Reactions]
  2,5-Dichloro-carboxymethylenebut-2-en-4-olide => 2,5-Dichloro-4-oxohex-2-enedioate. 2,5-Dichloro-carboxymethylenebut-2-en-4-olide + H2O <=> 2,5-Dichloro-4-oxohex-2-enedioate (R06835, EC 3.1.1.45). Catalysed by carboxymethylenebutenolidase: CP977_29765.
  cis-2-Chloro-4-carboxymethylenebut-2-en-1,4-olide => 2-Chloromaleylacetate. cis-2-Chloro-4-carboxymethylenebut-2-en-1,4-olide + H2O <=> 2-Chloromaleylacetate (R05511, EC 3.1.1.45). Catalysed by carboxymethylenebutenolidase: CP977_29765.
  trans-4-Carboxymethylenebut-2-en-4-olide => 2-Maleylacetate. trans-4-Carboxymethylenebut-2-en-4-olide + H2O <=> 2-Maleylacetate (R06838, EC 3.1.1.45). Catalysed by carboxymethylenebutenolidase: CP977_29765.
  cis-4-Carboxymethylenebut-2-en-4-olide => 2-Maleylacetate. cis-4-Carboxymethylenebut-2-en-4-olide + H2O <=> 2-Maleylacetate (R03893, EC 3.1.1.45). Catalysed by carboxymethylenebutenolidase: CP977_29765.
  Protoanemonin => cis-Acetylacrylate. Protoanemonin + H2O <=> cis-Acetylacrylate (R05510, EC 3.1.1.45). Catalysed by carboxymethylenebutenolidase: CP977_29765.
  2,3,5-Trichlorodienelactone => 2,3,5-Trichloromaleylacetate. 2,3,5-Trichlorodienelactone + H2O <=> 2,3,5-Trichloromaleylacetate (R09136, EC 3.1.1.45). Catalysed by carboxymethylenebutenolidase: CP977_29765.
